Riboflavin metabolism - Streptococcus infantarius subsp. infantarius
KEGG pathway sif00740
Organism: Streptococcus infantarius subsp. infantarius (Prokaryotes > Bacteria > Bacilli > Streptococcus)
Genes are placed on KEGG's reference pathway by orthology. The organism may not use every step.
Class: Metabolism > Metabolism of cofactors and vitamins

Riboflavin biosynthesis, plants and bacteria, GTP => riboflavin/FMN/FAD (module M00125, partly present):
(1) GTP => 2,5-Diamino-6-(5-phospho-D-ribosylamino)pyrimidin-4(3H)-one. GTP + 4 H2O <=> Formate + 2,5-Diamino-6-(5-phospho-D-ribosylamino)pyrimidin-4(3H)-one + 2 Orthophosphate (R00425, EC 3.5.4.25). Catalysed by 3,4-dihydroxy 2-butanone 4-phosphate synthase / GTP cyclohydrolase II: ribA (Sinf_0574).
(2) 2,5-Diamino-6-(5-phospho-D-ribosylamino)pyrimidin-4(3H)-one => 5-Amino-6-(5'-phosphoribosylamino)uracil. 2,5-Diamino-6-(5-phospho-D-ribosylamino)pyrimidin-4(3H)-one + H2O <=> 5-Amino-6-(5'-phosphoribosylamino)uracil + Ammonia (R03459, EC 3.5.4.26). Catalysed by diaminohydroxyphosphoribosylaminopyrimidine deaminase / 5-amino-6-(5-phosphoribosylamino)uracil reductase: ribD (Sinf_0572).
(3) 5-Amino-6-(5'-phosphoribosylamino)uracil => 5-Amino-6-(5'-phospho-D-ribitylamino)uracil. 5-Amino-6-(5'-phospho-D-ribitylamino)uracil + NADP+ <=> 5-Amino-6-(5'-phosphoribosylamino)uracil + NADPH + H+ (R03458, EC 1.1.1.193). Catalysed by diaminohydroxyphosphoribosylaminopyrimidine deaminase / 5-amino-6-(5-phosphoribosylamino)uracil reductase: ribD.
(4) 5-Amino-6-(5'-phospho-D-ribitylamino)uracil => 5-Amino-6-(1-D-ribitylamino)uracil. Reaction R07280. No gene is listed for this step.
(5) New starting compound: D-Ribulose 5-phosphate => L-3,4-Dihydroxybutan-2-one 4-phosphate. D-Ribulose 5-phosphate <=> L-3,4-Dihydroxybutan-2-one 4-phosphate + Formate (R07281, EC 4.1.99.12). Catalysed by 3,4-dihydroxy 2-butanone 4-phosphate synthase / GTP cyclohydrolase II: ribA.
(6) 5-Amino-6-(1-D-ribitylamino)uracil + L-3,4-Dihydroxybutan-2-one 4-phosphate => 6,7-Dimethyl-8-(D-ribityl)lumazine. 5-Amino-6-(1-D-ribitylamino)uracil + L-3,4-Dihydroxybutan-2-one 4-phosphate <=> 6,7-Dimethyl-8-(D-ribityl)lumazine + 2 H2O + Orthophosphate (R04457, EC 2.5.1.78). Catalysed by 6,7-dimethyl-8-ribityllumazine synthase: ribH (Sinf_0575).
(7) 6,7-Dimethyl-8-(D-ribityl)lumazine => Riboflavin. 2 6,7-Dimethyl-8-(D-ribityl)lumazine <=> Riboflavin + 5-Amino-6-(1-D-ribitylamino)uracil (R00066, EC 2.5.1.9). Catalysed by riboflavin synthase: ribE (Sinf_0573).
(8) Riboflavin => FMN. ATP + Riboflavin <=> ADP + FMN (R00549, EC 2.7.1.26). Catalysed by riboflavin kinase / FMN adenylyltransferase: ribF (Sinf_0999).
(9) FMN => FAD. ATP + FMN <=> Diphosphate + FAD (R00161, EC 2.7.7.2). Catalysed by riboflavin kinase / FMN adenylyltransferase: ribF.

Further reactions:
* Dimethylallyl diphosphate => Dimethylallyl phosphate. Dimethylallyl diphosphate + H2O <=> Dimethylallyl phosphate + Orthophosphate (R12896, EC 3.6.1.-). Catalysed by ADP-ribose diphosphatase: nudF (Sinf_1461).
* Prenol => Dimethylallyl phosphate. Prenol + ATP <=> Dimethylallyl phosphate + ADP (R12897, EC 2.7.1.-). Catalysed by hydroxyethylthiazole kinase: thiM (Sinf_1012).
